Organism: Vibrio gazogenes DSM 21264 = NBRC 103151. Proteins placed by automatic annotation (unreviewed entries).

Sub-pathway: glycine from L-serine
Step 1 of 1: glycine hydroxymethyltransferase (EC 2.1.2.1). Genes: glyA (SAMN02745781_02875, A0A1M5DHA5), glyA (SAMN02745781_03186, A0A1M5EKI6)
  (6R)-5,10-methylene-5,6,7,8-tetrahydrofolate + glycine + H2O = (6S)-5,6,7,8-tetrahydrofolate + L-serine [RHEA:15481]

Pathway: glycine biosynthesis (amino-acid biosynthesis) in Vibrio gazogenes DSM 21264 = NBRC 103151.
